Thiamine metabolism in Neisseria brasiliensis
Subsystem of 2666100.4 (emmamglass/ProbioticsAndWomensHealth), a genome-scale metabolic model of Neisseria brasiliensis. It holds 9 reactions and 9 genes.
The model file names no subsystems; reactions are grouped by the subsystem or pathway that their identifiers have in BiGG, VMH, KEGG or MetaCyc, so a group may be only a fragment of its pathway.
Gene identifiers with a prefix, such as nbl:GJV52_03910, appear to be sequence matches in KEGG and can belong to other species.

1. glycine oxidase (rxn07295_c), EC 1.4.3.19
   Glycine -> Iminoglycine + 2 H+  (cytosol)
   Genes: nbl:GJV52_03910

2. 1-Deoxy-D-Xylulose-5-Phosphate Synthase (rxn27845_c), EC 2.2.1.7
   Pyruvate + H+ + Glyceraldehyde3-phosphate -> 1-deoxy-D-xylulose5-phosphate + CO2  (cytosol)
   Genes: nbl:GJV52_03120

3. Hydroxymethylpyrimidine Kinase (Phosphorylating) (rxn28046_c), EC 2.7.1.49
   Toxopyrimidine + ATP <-> ADP + H+ + 4-Amino-5-phosphomethyl-2-methylpyrimidine  (cytosol)
   Genes: nbl:GJV52_01950

4. Hydroxymethylpyrimidine Phosphokinase (rxn28109_c), EC 2.7.4.7
   4-Amino-5-phosphomethyl-2-methylpyrimidine + ATP <-> 4-Amino-2-methyl-5-diphosphomethylpyrimidine + ADP  (cytosol)
   Genes: nbl:GJV52_01950

5. Tmp-Ppase (rxn29006_c), EC 2.5.1.3
   4-Methyl-5--2-phosphoethyl-thiazole + H+ + 4-Amino-2-methyl-5-diphosphomethylpyrimidine <-> PPi + Thiamine phosphate  (cytosol)
   Genes: nbl:GJV52_03905

6. Rxnqt-4191.D (rxn33098_c), EC 3.1.3.-, 3.1.3.100, 3.1.3.2
   Thiamine phosphate + H2O -> Thiamin + Phosphate + H+  (cytosol)
   Genes: arp:NIES39_C04870 or nbl:GJV52_05135 or psuu:Psuf_007680

7. Thiamin Diphosphate Phosphohydrolase (rxn31790_c), EC 3.6.1.15
   H2O + TPP <-> Phosphate + H+ + Thiamine phosphate  (cytosol)
   Genes: arp:NIES39_C04870 or nbl:GJV52_05135 or psuu:Psuf_007680

8. ATP:thiamin-phosphate phosphotransferase (rxn38718_c), EC 2.7.4.16
   ATP + Thiamine phosphate -> ADP + TPP  (cytosol)
   Genes: nbl:GJV52_08470

9. Hydroxyethylthiazole Kinase (rxn31983_c), EC 2.7.1.50
   4-Methyl-5--2-hydroxyethyl-thiazole + ATP <-> ADP + H+ + 4-Methyl-5--2-phosphoethyl-thiazole  (cytosol)
   Genes: nbl:GJV52_01955

Genes: arp:NIES39_C04870, nbl:GJV52_05135, psuu:Psuf_007680, nbl:GJV52_03910, nbl:GJV52_03120, nbl:GJV52_01950, nbl:GJV52_03905, nbl:GJV52_08470, nbl:GJV52_01955